Organism: Salvia bowleyana
Source: MapMan bin assignment (PLAZA 5.0)

Genes assigned to this bin (1):
- SalBow6G3058

MapMan bin: Phytohormone action > abscisic acid > perception and signalling > receptor activities > regulatory phosphatase positive regulator (EAR1)
Identifier: 11.1.2.1.3
Parent bin: Phytohormone action > abscisic acid > perception and signalling > receptor activities
